L-tryptophan biosynthesis

Organism: Zea mays CML69
Source: MaizeGDB_E2P2_CML69 E2P2 pathway table (computationally predicted pathway/genome database)

Identifier: TRPSYN-PWY
Pathway class: L-tryptophan Biosynthesis
Linked pathways: L-serine -> L-serine biosynthesis I; L-glutamine -> L-glutamine biosynthesis I; 5-phospho-α-D-ribose 1-diphosphate -> PRPP biosynthesis
Evidence in the reference record: experimental

Summary (from the reference record of this pathway):
Tryptophan is an essential amino acid. It is synthesized by plants and microbes. The tryptophan biosynthesis pathway in plants is essentially the same as it occurs in microbes[PMID 7640526]. The primary role of the pathway in microbes is to supply tryptophan for protein biosynthesis. In contrast, plants also use the pathway to provide precursors for the synthesis of plant hormone auxin and plant secondary metabolites including glucosinolates and alkaloids. Like its counterpart in microbes, the plant enzyme, anthranilate synthase, catalyzing the first step of the pathway is feed-back regulated by the end product tryptophan[PMID 7972519]. Interestingly, naturally occurring feedback-insensitive anthranilate synthase has been reported in a few plants[PMID 9625706, 16989878]. Expression of the Arabidopsis anthranilate synthase genes is induced by wounding and pathogen infection[PMID 8400875]. The pathway occurs in the chloroplast[PMID 7890741].

Reaction steps:
1. chorismate + L-glutamine => H+ + anthranilate + L-glutamate + pyruvate (EC 4.1.3.27; ANTHRANSYN-RXN)
   enzyme: anthranilate synthase, encoded by Zm00020ab012280, Zm00020ab055920, Zm00020ab063810, Zm00020ab081520, Zm00020ab214420, Zm00020ab234790, Zm00020ab417900, Zm00020ab427420, Zm00020ab431840
2. anthranilate + 5-phospho-α-D-ribose 1-diphosphate => N-(5-phosphoribosyl)-anthranilate + diphosphate (EC 2.4.2.18; PRTRANS-RXN)
   enzyme: anthranilate phosphoribosyltransferase, encoded by Zm00020ab409640
3. N-(5-phosphoribosyl)-anthranilate => 1-(2-carboxyphenylamino)-1-deoxy-D-ribulose 5-phosphate (EC 5.3.1.24; PRAISOM-RXN)
   enzyme: phosphoribosylanthranilate isomerase, encoded by Zm00020ab206830, Zm00020ab285670
4. H+ + 1-(2-carboxyphenylamino)-1-deoxy-D-ribulose 5-phosphate => (1S,2R)-1-C-(indol-3-yl)glycerol 3-phosphate + CO2 + H2O (EC 4.1.1.48; IGPSYN-RXN)
   enzyme: indole-3-glycerol-phosphate synthase, encoded by Zm00020ab313550, Zm00020ab420940
5. (1S,2R)-1-C-(indol-3-yl)glycerol 3-phosphate => indole + D-glyceraldehyde 3-phosphate (EC 4.1.2.8; RXN0-2381)
   enzyme: indole-3-glycerol-phosphate lyase, encoded by Zm00020ab061380, Zm00020ab061390, Zm00020ab061430, Zm00020ab061440, Zm00020ab167130, Zm00020ab305610
6. L-serine + indole => L-tryptophan + H2O (EC 4.2.1.122; RXN0-2382)
   no enzyme is linked to this step in the database

Genes (20): Zm00020ab012280, Zm00020ab055920, Zm00020ab063810, Zm00020ab081520, Zm00020ab214420, Zm00020ab234790, Zm00020ab417900, Zm00020ab427420, Zm00020ab431840, Zm00020ab409640, Zm00020ab206830, Zm00020ab285670, Zm00020ab313550, Zm00020ab420940, Zm00020ab061380, Zm00020ab061390, Zm00020ab061430, Zm00020ab061440, Zm00020ab167130, Zm00020ab305610
